Pectin degradation in Xanthomonas hortorum pv. vitians

Class: Glycan metabolism. Proteins placed by automatic annotation (unreviewed entries).

Sub-pathway: 2-dehydro-3-deoxy-D-gluconate from pectin
Step 1 of 5: pectinesterase (EC 3.1.1.11). Genes: pemA (CFBP498_05890, A0A6V7BT09)
  [(1->4)-alpha-D-galacturonosyl methyl ester](n) + n H2O = [(1->4)-alpha-D-galacturonosyl](n) + n methanol + n H(+) [RHEA:22380]
Step 4 of 5: 5-dehydro-4-deoxy-D-glucuronate isomerase (EC 5.3.1.17). Genes: kduI (CFBP498_05450, A0A6V7BQA0)
  5-dehydro-4-deoxy-D-glucuronate = 3-deoxy-D-glycero-2,5-hexodiulosonate [RHEA:23896]
